Organism: Tripterygium wilfordii
Source: MapMan bin assignment (PLAZA 5.0)

Genes assigned to this bin (1):
- TWI38G0305

MapMan bin: Protein modification > glycosylation > N-linked glycosylation > dolichol-phosphate biosynthesis > polyprenol reductase (PPRD)
Identifier: 18.1.1.1.1
Parent bin: Protein modification > glycosylation > N-linked glycosylation > dolichol-phosphate biosynthesis
